Pathway: Pyruvate metabolism - Brevundimonas vancanneytii
KEGG pathway bvy00620
Organism: Brevundimonas vancanneytii (Prokaryotes > Bacteria > Alphaproteobacteria > Brevundimonas)
Projected from a reference pathway through KEGG orthologs, so not all of it need apply to this organism.
Class: Metabolism > Carbohydrate metabolism

CAM (Crassulacean acid metabolism), dark (module M00168, complete in this genome)
(1) Phosphoenolpyruvate + CO2 => Oxaloacetate. Orthophosphate + Oxaloacetate <=> H2O + Phosphoenolpyruvate + CO2 (R00345, EC 4.1.1.31). Catalysed by phosphoenolpyruvate carboxylase: ppc_1 (NCTC9239_03132), ppc_2 (NCTC9239_03133).
(2) Oxaloacetate <=> (S)-Malate. (S)-Malate + NAD+ <=> Oxaloacetate + NADH + H+ (R00342, EC 1.1.1.37). Catalysed by malate dehydrogenase: mdh (NCTC9239_03363).

CAM (Crassulacean acid metabolism), light (module M00169, complete in this genome)
(1) (S)-Malate <=> Pyruvate + CO2. (S)-Malate + NADP+ <=> Pyruvate + CO2 + NADPH + H+ (R00216, EC 1.1.1.40). Catalysed by malate dehydrogenase (oxaloacetate-decarboxylating)(NADP+): tme (NCTC9239_03342).
(2) Pyruvate <=> Phosphoenolpyruvate. ATP + Pyruvate + Orthophosphate <=> AMP + Phosphoenolpyruvate + Diphosphate (R00206, EC 2.7.9.1). Catalysed by pyruvate, orthophosphate dikinase: ppdK (NCTC9239_00688).

Further reactions
  Pyruvate + Thiamin diphosphate => 2-(alpha-Hydroxyethyl)thiamine diphosphate. Pyruvate + Thiamin diphosphate <=> 2-(alpha-Hydroxyethyl)thiamine diphosphate + CO2 (R00014, EC 1.2.4.1). Catalysed by pyruvate dehydrogenase E1 component subunit alpha: acoA (NCTC9239_01608); pyruvate dehydrogenase E1 component subunit beta: bfmBAB (NCTC9239_01607).
  2-(alpha-Hydroxyethyl)thiamine diphosphate + Enzyme N6-(lipoyl)lysine <=> [Dihydrolipoyllysine-residue acetyltransferase] S-acetyldihydrolipoyllysine + Thiamin diphosphate (R03270, EC 1.2.4.1). Catalysed by pyruvate dehydrogenase E1 component subunit alpha: acoA; pyruvate dehydrogenase E1 component subunit beta: bfmBAB.
  Enzyme N6-(dihydrolipoyl)lysine <=> Enzyme N6-(lipoyl)lysine. Enzyme N6-(dihydrolipoyl)lysine + NAD+ <=> Enzyme N6-(lipoyl)lysine + NADH + H+ (R07618, EC 1.8.1.4). Catalysed by dihydrolipoyl dehydrogenase: lpd3_1 (NCTC9239_00145), lpdV (NCTC9239_00229), lpd3_2 (NCTC9239_01601).
  Phosphoenolpyruvate => Pyruvate. ATP + Pyruvate <=> ADP + Phosphoenolpyruvate (R00200, EC 2.7.1.40). Catalysed by pyruvate kinase: pyk (NCTC9239_02508).
  Acetate <=> Acetyl adenylate. ATP + Acetate <=> Diphosphate + Acetyl adenylate (R00316, EC 6.2.1.1). Catalysed by acetyl-CoA synthetase: acsA (NCTC9239_00483).
  Acetyl adenylate <=> Acetyl-CoA. Acetyl adenylate + CoA <=> AMP + Acetyl-CoA (R00236, EC 6.2.1.1). Catalysed by acetyl-CoA synthetase: acsA.
  Acetyl-CoA => Acetoacetyl-CoA. 2 Acetyl-CoA <=> CoA + Acetoacetyl-CoA (R00238, EC 2.3.1.9). Catalysed by acetyl-CoA C-acetyltransferase: fadA_1 (NCTC9239_00072), phbA_1 (NCTC9239_00894), thlA_1 (NCTC9239_00895), fadA_2 (NCTC9239_02207), NCTC9239_02321, phbA_2 (NCTC9239_02322), phbA_3 (NCTC9239_02827), phbA_4 (NCTC9239_02829).
  Acetyl-CoA => (S)-Malate. (S)-Malate + CoA <=> Acetyl-CoA + H2O + Glyoxylate (R00472, EC 2.3.3.9). Catalysed by malate synthase: glcB (NCTC9239_00918).
  Acetate <=> Acetyl-CoA. Succinyl-CoA + Acetate <=> Acetyl-CoA + Succinate (R10343, EC 2.8.3.18). Catalysed by succinyl-CoA:acetate CoA-transferase: scpC_1 (NCTC9239_01201).
  Acetyl-CoA => Malonyl-CoA. ATP + Acetyl-CoA + HCO3- <=> ADP + Orthophosphate + Malonyl-CoA (R00742, EC 6.4.1.2). Catalysed by acetyl-CoA carboxylase, biotin carboxylase subunit: accC (NCTC9239_01172); acetyl-CoA carboxylase carboxyl transferase subunit alpha: accA (NCTC9239_01391); acetyl-CoA carboxylase carboxyl transferase subunit beta: accD (NCTC9239_00017); acetyl-CoA carboxylase biotin carboxyl carrier protein: accB (NCTC9239_01173).
  Acetyl-CoA => alpha-Isopropylmalate. alpha-Isopropylmalate + CoA <=> Acetyl-CoA + 3-Methyl-2-oxobutanoic acid + H2O (R01213, EC 2.3.3.13). Catalysed by 2-isopropylmalate synthase: leuA (NCTC9239_03073).
  Phosphoenolpyruvate => Pyruvate. Nucleoside triphosphate + Pyruvate <=> NDP + Phosphoenolpyruvate (R02320, EC 2.7.1.40). Catalysed by pyruvate kinase: pyk.
  Oxaloacetate <=> Phosphoenolpyruvate. GTP + Oxaloacetate <=> GDP + Phosphoenolpyruvate + CO2 (R00431, EC 4.1.1.32). Catalysed by phosphoenolpyruvate carboxykinase (GTP): pckG (NCTC9239_02067).
  Oxaloacetate <=> Phosphoenolpyruvate. ITP + Oxaloacetate <=> IDP + Phosphoenolpyruvate + CO2 (R00726, EC 4.1.1.32). Catalysed by phosphoenolpyruvate carboxykinase (GTP): pckG.
  (S)-Malate <=> Fumarate. (S)-Malate <=> Fumarate + H2O (R01082, EC 4.2.1.2). Catalysed by fumarate hydratase, class II: fumC (NCTC9239_01460).
  Ethanol <=> Acetaldehyde. Ethanol + NADP+ <=> Acetaldehyde + NADPH + H+ (R00746, EC 1.1.1.2). Catalysed by alcohol dehydrogenase (NADP+): adhC (NCTC9239_02767).
  Acetaldehyde <=> Acetate. Acetaldehyde + NAD+ + H2O <=> Acetate + NADH + H+ (R00710, EC 1.2.1.3). Catalysed by aldehyde dehydrogenase (NAD+): betB (NCTC9239_00955).
  Acetaldehyde <=> Acetate. Acetaldehyde + NADP+ + H2O <=> Acetate + NADPH + H+ (R00711, EC 1.2.1.-). Catalysed by aldehyde dehydrogenase: aldB (NCTC9239_02619).
  Ethanol <=> Acetaldehyde. Ethanol + NAD+ <=> Acetaldehyde + NADH + H+ (R00754, EC 1.1.1.1). Catalysed by S-(hydroxymethyl)glutathione dehydrogenase / alcohol dehydrogenase: flhA_1 (NCTC9239_00465); alcohol dehydrogenase, propanol-preferring: adhT (NCTC9239_02618).
  (R)-S-Lactoylglutathione => (R)-Lactate. (R)-S-Lactoylglutathione + H2O <=> Glutathione + (R)-Lactate (R01736, EC 3.1.2.6). Catalysed by hydroxyacylglutathione hydrolase: gloB (NCTC9239_00552), NCTC9239_01301.
  (R)-S-Lactoylglutathione <=> Methylglyoxal. (R)-S-Lactoylglutathione <=> Glutathione + Methylglyoxal (R02530, EC 4.4.1.5). Catalysed by lactoylglutathione lyase: gloA (NCTC9239_00166).

Modules complete in this genome
  CAM (Crassulacean acid metabolism), dark (M00168)
  CAM (Crassulacean acid metabolism), light (M00169)
